# RNA degradation - Carassius gibelio (silver crucian carp)
KEGG pathway cgib03018
Organism: Carassius gibelio (silver crucian carp) (Eukaryotes > Animals > Fishes > Cypriniformes)
The steps and any description are KEGG's general ones. This genome's genes are matched to them by orthology.
Class: Genetic Information Processing > Folding, sorting and degradation

The correct processing, quality control and turnover of cellular RNA molecules are critical to many aspects in the expression of genetic information. In eukaryotes, two major pathways of mRNA decay exist and both pathways are initiated by poly(A) shortening of the mRNA. In the 5' to 3' pathway, this is followed by decapping which then permits the 5' to 3' exonucleolytic degradation of transcripts. In the 3' to 5' pathway, the exosome, a large multisubunit complex, plays a key role. The exosome exists in archaeal cells, too. In bacteria, endoribonuclease E, a key enzyme involved in RNA decay and processing, organizes a protein complex called degradosome. RNase E or R interacts with the phosphate-dependent exoribonuclease polynucleotide phosphorylase, DEAD-box helicases, and additional factors in the RNA-degrading complex.

Interactions and regulation (reference wiring, genes placed by orthology)
* 128030292 [PABPC] binds 127994824 [TOB]/128011655 [TOB]/128025730 [TOB].
* 128030292 [PABPC] activates 128027283 [CNOT7_8].

Genes
* 127935404: ATP-dependent 6-phosphofructokinase, platelet type-like isoform X1 [K00850; EC 2.7.1.11]
* 127946252: ATP-dependent 6-phosphofructokinase, platelet type-like isoform X1 [K00850; EC 2.7.1.11]
* pfkpb (127950779): ATP-dependent 6-phosphofructokinase, platelet type isoform X1 [K00850; EC 2.7.1.11]
* 127968118: ATP-dependent 6-phosphofructokinase, liver type-like isoform X1 [K00850; EC 2.7.1.11]
* 127970928: ATP-dependent 6-phosphofructokinase, muscle type-like [K00850; EC 2.7.1.11]
* pfkma (128011071): phosphofructokinase, muscle a [K00850; EC 2.7.1.11]
* 128013044: ATP-dependent 6-phosphofructokinase, platelet type-like isoform X1 [K00850; EC 2.7.1.11]
* 128015749: ATP-dependent 6-phosphofructokinase, muscle type-like isoform X1 [K00850; EC 2.7.1.11]
* pfkla (128020263): ATP-dependent 6-phosphofructokinase, liver type isoform X1 [K00850; EC 2.7.1.11]
* 128021952: ATP-dependent 6-phosphofructokinase, liver type-like [K00850; EC 2.7.1.11]
* 127970132: polyribonucleotide nucleotidyltransferase [K00962; EC 2.7.7.8]
* parn (127949442): poly(A)-specific ribonuclease [K01148; EC 3.1.13.4]
* 127935471: gamma-enolase-like [K01689; EC 4.2.1.11]
* eno3 (127944261): beta-enolase [K01689; EC 4.2.1.11]
* 127944855: alpha-enolase isoform X1 [K01689; EC 4.2.1.11]
* eno1b (127959555): enolase 1b, (alpha) [K01689; EC 4.2.1.11]
* 127970586: beta-enolase-like [K01689; EC 4.2.1.11]
* 127979171: gamma-enolase isoform X1 [K01689; EC 4.2.1.11]
* 128011046: beta-enolase-like [K01689; EC 4.2.1.11]
* 128011559: enolase isoform X1 [K01689; EC 4.2.1.11]
* 128015775: alpha-enolase-like isoform X1 [K01689; EC 4.2.1.11]
* 127964490: exosome complex component RRP45 [K03678]
* exosc2 (127992815): exosome complex component RRP4 [K03679]
* 127971102: stress-70 protein, mitochondrial-like [K04043]
* hspa9 (128026869): stress-70 protein, mitochondrial [K04043]
* 127965442: 60 kDa heat shock protein, mitochondrial [K04077; EC 5.6.1.7]
* 128019921: 60 kDa heat shock protein, mitochondrial-like [K04077; EC 5.6.1.7]
* 127947252: CCR4-NOT transcription complex subunit 4-like [K10643; EC 2.3.2.27]
* 127956620: CCR4-NOT transcription complex subunit 4-like [K10643; EC 2.3.2.27]
* 127976142: CCR4-NOT transcription complex subunit 4-like [K10643; EC 2.3.2.27]
* 128014452: CCR4-NOT transcription complex subunit 4-like [K10643; EC 2.3.2.27]
* exosc4 (127951209): exosome complex component RRP41 [K11600]
* 127979161: CCR4-NOT transcription complex subunit 3-like isoform X1 [K12580]
* 128027283: CCR4-NOT transcription complex subunit 7 isoform X1 [K12581]
* dcps (127966267): m7GpppX diphosphatase [K12584; EC 3.6.1.59]
* dis3 (127948958): exosome complex exonuclease DIS3/RRP44 [K12585; EC 3.1.13.-]
* 127961814: exosome complex component MTR3 [K12587]
* exosc7 (127978736): exosome complex component RRP42 [K12589]
* exosc5 (127977861): exosome complex component RRP46 isoform X1 [K12590]
* exosc10 (128011200): exosome complex exonuclease RRP6 [K12591; EC 3.1.13.-]
* mphosph6 (127947157): M-phase phosphoprotein 6, animal type [K12593]
* mtrex (127966666): ATP-dependent RNA helicase DOB1 [K12598; EC 5.6.2.6]
* 127998904: superkiller protein 3 [K12600]
* cnot1 (128014512): CCR4-NOT transcription complex subunit 1 isoform X1 [K12604]
* cnot9 (127986892): CCR4-NOT transcription complex subunit 9 [K12606]
* dcp1a (127963165): mRNA-decapping enzyme 1A [K12610; EC 3.-.-.-]
* 128019184: mRNA-decapping enzyme 1A-like isoform X1 [K12610; EC 3.-.-.-]
* dcp1b (127956190): mRNA-decapping enzyme 1B [K12611; EC 3.-.-.-]
* 127934599: probable ATP-dependent RNA helicase ddx6 [K12614; EC 5.6.2.7]
* 127935878: probable ATP-dependent RNA helicase DDX6 isoform X1 [K12614; EC 5.6.2.7]
* 127974971: probable ATP-dependent RNA helicase ddx6 [K12614; EC 5.6.2.7]
* ddx6 (127977776): probable ATP-dependent RNA helicase ddx6 [K12614; EC 5.6.2.7]
* 127979470: probable ATP-dependent RNA helicase DDX6 [K12614; EC 5.6.2.7]
* 128030845: probable ATP-dependent RNA helicase ddx6 [K12614; EC 5.6.2.7]
* 127950876: 5'-3' exoribonuclease 1-like isoform X1 [K12618; EC 3.1.13.-]
* 128026964: 5'-3' exoribonuclease 1-like isoform X1 [K12618; EC 3.1.13.-]
* 127963736: U6 snRNA-associated Sm-like protein LSm1 [K12620]
* 127959719: U6 snRNA-associated Sm-like protein LSm2 [K12621]
* 128015566: U6 snRNA-associated Sm-like protein LSm2 [K12621]
* lsm3 (127942621): U6 snRNA-associated Sm-like protein LSm3 [K12622]
* 127987999: U6 snRNA-associated Sm-like protein LSm3 [K12622]
* 127968666: U6 snRNA-associated Sm-like protein LSm4 [K12623]
* 128022537: U6 snRNA-associated Sm-like protein LSm4 [K12623]
* 127974423: U6 snRNA-associated Sm-like protein LSm5 [K12624]
* lsm5 (128024908): U6 snRNA-associated Sm-like protein LSm5 [K12624]
* lsm6 (127948468): U6 snRNA-associated Sm-like protein LSm6 [K12625]
* 128016333: U6 snRNA-associated Sm-like protein LSm6 [K12625]
* 127943065: U6 snRNA-associated Sm-like protein LSm7 [K12626]
* 127988330: U6 snRNA-associated Sm-like protein LSm7 [K12626]
* lsm8 (127956344): U6 snRNA-associated Sm-like protein LSm8 [K12627]
* 127977081: U6 snRNA-associated Sm-like protein LSm8 [K12627]
* 128030292: polyadenylate-binding protein 1A [K13126]
* dhx36 (127977338): ATP-dependent RNA helicase DHX36 [K14442; EC 5.6.2.6]
* 127994824: maternal B9.10 protein-like isoform X1 [K14443]
* 128011655: protein BTG1-like [K14443]
* 128025730: protein Tob1-like [K14443]
* 127944396: U8 snoRNA-decapping enzyme [K16855; EC 3.6.1.62, 3.6.1.64]
* 128011039: U8 snoRNA-decapping enzyme [K16855; EC 3.6.1.62, 3.6.1.64]
* dis3l (127962477): DIS3-like exonuclease 1 [K18681; EC 3.1.13.-]
